Malonyl-CoA biosynthesis in Streptococcus uberis 0140J

Class: Lipid metabolism. Proteins placed by automatic annotation (unreviewed entries).

Sub-pathway: malonyl-CoA from acetyl-CoA
Step 1 of 1: biotin carboxylase (EC 6.3.4.14). Genes: accC (SUB1492, B9DVE1)
  N(6)-biotinyl-L-lysyl-[protein] + hydrogencarbonate + ATP = N(6)-carboxybiotinyl-L-lysyl-[protein] + ADP + phosphate + H(+) [RHEA:13501]
Step 1 of 1: acetyl-CoA carboxytransferase (EC 2.1.3.15). Genes: accD (SUB1491, B9DVE0)
  N(6)-carboxybiotinyl-L-lysyl-[protein] + acetyl-CoA = N(6)-biotinyl-L-lysyl-[protein] + malonyl-CoA [RHEA:54728]
